UDP-N-acetyl-alpha-D-glucosamine biosynthesis in Paraglaciecola hydrolytica

Class: Nucleotide-sugar biosynthesis. Proteins placed by automatic annotation (unreviewed entries).

Sub-pathway: UDP-N-acetyl-alpha-D-glucosamine from N-acetyl-alpha-D-glucosamine 1-phosphate
Step 1 of 1: UDP-N-acetylglucosamine diphosphorylase (EC 2.7.7.23); glucosamine-1-phosphate N-acetyltransferase (EC 2.3.1.157). Genes: glmU (AX660_06295, A0A136A349)
  N-acetyl-alpha-D-glucosamine 1-phosphate + UTP + H(+) = UDP-N-acetyl-alpha-D-glucosamine + diphosphate [RHEA:13509]
  alpha-D-glucosamine 1-phosphate + acetyl-CoA = N-acetyl-alpha-D-glucosamine 1-phosphate + CoA + H(+) [RHEA:13725]
